GMP biosynthesis in Thermoanaerobacter brockii subsp. finnii Ako-1

Class: Purine metabolism. Proteins placed by automatic annotation (unreviewed entries).

Sub-pathway: GMP from XMP (L-Gln route)
Step 1 of 1: GMP synthase (glutamine-hydrolyzing) (EC 6.3.5.2). Genes: guaA (Thebr_1759, E8UVW9)
  XMP + L-glutamine + ATP + H2O = GMP + L-glutamate + AMP + diphosphate + 2 H(+) [RHEA:11680]
